Organism: Manihot esculenta
Source: CassavaCyc table of unknown date (computationally predicted pathway/genome database)

Reactions in order:
1. L-tyrosine + 2-oxoglutarate <=> 3-(4-hydroxyphenyl)pyruvate + L-glutamate (EC 2.6.1.1, 2.6.1.57, 2.6.1.5, 2.6.1.27)
   enzyme: aspartate transaminase, encoded by Manes.14G032500, Manes.06G138700

Genes (2): Manes.14G032500, Manes.06G138700

Pathway name: 4-hydroxyphenylpyruvate biosynthesis

Identifier: PWY-5886
Synonyms: 4-hydroxyphenylpyruvic acid biosynthesis
Pathway class: Aromatic Compound Biosynthesis
Part of: superpathway of plastoquinol biosynthesis
Evidence in the reference record: computational

Summary (from the reference record of this pathway):
The conversion of L-tyrosine to 3-(4-hydroxyphenyl)pyruvate by an aminotransferase is a common reaction, found in most organisms. In some organisms it is part of degradative pathways (as in L-tyrosine degradation I) while in others it is part of biosynthetic pathways (as in plastoquinol-9 biosynthesis I). 3-(4-hydroxyphenyl)pyruvate is an central precursor, which is used for the synthesis of primary metabolites such as plastoquinone-9 and vitamin E, both important quinones found in all oxygenic photosynthetic organisms, as well as secondary metabolites, such as rosmarinate.
